One subsystem of EMBL GEMs Nocardia miyunensis NBRC 108239, a genome-scale metabolic model of Nocardia miyunensis NBRC 108239: 13 reactions and 23 genes.
The model file names no subsystems; reactions are grouped by the subsystem or pathway that their identifiers have in BiGG, VMH, KEGG or MetaCyc, so a group may be only a fragment of its pathway.

- L-Aspartate + ATP <=> 4-Phospho-L-aspartate + ADP in the cytosol. Aspartate kinase (EC 2.7.2.4), encoded by WP_067664245.1.
- L-Aspartate 4-semialdehyde + Nicotinamide adenine dinucleotide phosphate + Phosphate <=> 4-Phospho-L-aspartate + H+ + Nicotinamide adenine dinucleotide phosphate - reduced in the cytosol. Aspartate-semialdehyde dehydrogenase (EC 1.2.1.11), encoded by WP_067664247.1.
- L-Allo-threonine + Nicotinamide adenine dinucleotide phosphate <=> L-2-Amino-3-oxobutanoate + H+ + Nicotinamide adenine dinucleotide phosphate - reduced in the cytosol. L-allo-threonine dehydrogenase (EC 1.1.1.381), encoded by WP_067667977.1 or WP_067675529.1.
- L-Homoserine + Nicotinamide adenine dinucleotide phosphate <=> L-Aspartate 4-semialdehyde + H+ + Nicotinamide adenine dinucleotide phosphate - reduced in the cytosol. Homoserine dehydrogenase (NADPH) (EC 1.1.1.3), encoded by WP_084531949.1.
- L-Aspartate 4-semialdehyde + Pyruvate => 2,3-Dihydrodipicolinate + H+ + 2 H2O in the cytosol. Dihydrodipicolinate synthase, encoded by WP_067662470.1 or WP_067668308.1 or WP_067668624.1 or WP_067674660.1.
- 2,3-Dihydrodipicolinate + H+ + Nicotinamide adenine dinucleotide phosphate - reduced => Nicotinamide adenine dinucleotide phosphate + 2,3,4,5-Tetrahydrodipicolinate in the cytosol. Dihydrodipicolinate reductase (NADPH) (EC 1.3.1.26), encoded by WP_067679742.1 or WP_084531915.1.
- H2O + Succinyl-CoA + 2,3,4,5-Tetrahydrodipicolinate => Coenzyme A + N-Succinyl-2-L-amino-6-oxoheptanedioate in the cytosol. Tetrahydrodipicolinate succinylase (EC 2.3.1.117), encoded by WP_067667724.1 or WP_084532130.1.
- 2-Oxoglutarate + N-Succinyl-LL-2,6-diaminoheptanedioate <=> L-Glutamate + N-Succinyl-2-L-amino-6-oxoheptanedioate in the cytosol. Succinyldiaminopimelate transaminase (EC 2.6.1.17), encoded by WP_067667734.1 or WP_067670101.1.
- ATP + L-Homoserine => ADP + H+ + O-Phospho-L-homoserine in the cytosol. Homoserine kinase (EC 2.7.1.39), encoded by WP_067679146.1.
- H2O + O-Phospho-L-homoserine => Phosphate + L-Threonine in the cytosol. Threonine synthase (EC 4.2.3.1), encoded by WP_067679113.1.
- H2O + N-Succinyl-LL-2,6-diaminoheptanedioate => LL-2,6-Diaminoheptanedioate + Succinate in the cytosol. Succinyl-diaminopimelate desuccinylase (EC 3.5.1.18), encoded by WP_067667722.1.
- LL-2,6-Diaminoheptanedioate <=> Meso-2,6-Diaminoheptanedioate in the cytosol. Diaminopimelate epimerase (EC 5.1.1.7), encoded by WP_067668678.1 or WP_084530575.1.
- Meso-2,6-Diaminoheptanedioate + H+ => CO2 + L-Lysine in the cytosol. Diaminopimelate decarboxylase (EC 4.1.1.20), encoded by WP_067670544.1 or WP_067676865.1 or WP_067679116.1.

Subsystem: Threonine and Lysine Metabolism